GABA shunt in Chlorella ohadii
Subsystem of Chlorella Ohadii GEM (fayazsoleymani/c_ohadii_GEM), a genome-scale metabolic model of Chlorella ohadii. It holds 3 reactions and 4 genes.

1. succinate semialdehyde dehydrogenase;succinate semialdehyde dehydrogenase (NAD+);succinate-semialdehyde dehydrogenase (NAD+) (SUCCINATE-SEMIALDEHYDE-DEHYDROGENASE-RXN), EC 1.2.1.24
   succinate semialdehyde + H2O + NAD+ => 2 H+ + NADH + succinate  (chloroplast)
   Genes: KAI7841059.1

2. glutamate decarboxylase;glutamate decarboxylase B;glutamate decarboxylase A (GLUTDECARBOX-RXN), EC 4.1.1.15
   H+ + L-glutamate => 4-aminobutanoate + CO2  (cytoplasm)
   Genes: KAI7839398.1 or KAI7843098.1

3. 4-aminobutyrate transaminase;gamma-aminobutyrate transaminase;4-aminobutyrate aminotransferase (GABATRANSAM-RXN), EC 2.6.1.19
   2-oxoglutarate + GABA => L-glutamate + succinate semialdehyde  (mitochondrion)
   Genes: KAI7841462.1 Closed in the default model.

Genes: KAI7841059.1, KAI7839398.1, KAI7843098.1, KAI7841462.1